Polypeptide chain elongation in Methylibium petroleiphilum PM1

Class: Protein biosynthesis. Proteins placed by automatic annotation (unreviewed entries).

Other members. Genes: efp (Mpe_A1962, A2SH81)
